Toll and Imd signaling pathway - Bombus bifarius (two-form bumblebee)
KEGG pathway bbif04624
Organism: Bombus bifarius (two-form bumblebee) (Eukaryotes > Animals > Insects > Hymenoptera)
Genes are placed on KEGG's reference pathway by orthology. The organism may not use every step.
Class: Organismal Systems > Immune system

## Interactions and regulation (reference wiring, genes placed by orthology)
117207917 [GNBP3] activates 117216201 [MODSP].
117204071 [GNBP1] activates 117216201 [MODSP].
117214460 [SPZ] activates Toll-6.
Toll-6 activates Myd88.
tub binds Myd88 and pll.
pll activates cact by phosphorylation.
cact binds Dl.
slmb activates cact by ubiquitination.
Dl activates 117214745 [DEF].
Duox activates Hydrogen peroxide.
Mekk1 activates lic by phosphorylation.
lic activates 117216780 [P38] by phosphorylation.
117216780 [P38] activates Atf-2 by phosphorylation.
eff binds Uev1A and Diap2.
Uev1A binds 117216603 [UBE2N].
Diap2 binds 117216603 [UBE2N].
Diap2 binds Imd and Dredd (ubiquitination).
Dredd activates Imd.
Dredd binds Fadd.
Imd activates 117215926 [MAP3K7].
117215926 [MAP3K7] activates 117205895 [MAP2K7] by phosphorylation.
117215926 [MAP3K7] binds Tab2.
117205895 [MAP2K7] activates bsk by phosphorylation.
Fadd binds Imd.
117213184 [PIRK] inhibits 117204417 [PGRP-LC] and Imd.
117204417 [PGRP-LC] activates Imd.
IKKbeta activates Rel by phosphorylation.
casp inhibits Rel.
Rel activates 117213184 [PIRK].

## Genes
Fadd (117205207): FAS-associated death domain protein [K02373]
Rel (117211059): nuclear factor NF-kappa-B p105 subunit [K02580]
slmb (117209405): beta-TrCP isoform X1 [K03362]
Dredd (117214682): caspase-8-like [K04398; EC 3.4.22.61]
Tab2 (117207252): TGF-beta-activated kinase 1 and MAP3K7-binding protein 2 isoform X1 [K04404]
117215926: mitogen-activated protein kinase kinase kinase 7-like [K04427; EC 2.7.11.25]
Mekk1 (117215581): mitogen-activated protein kinase kinase kinase 4 [K04428; EC 2.7.11.25]
117205895: dual specificity mitogen-activated protein kinase kinase hemipterous-like [K04431; EC 2.7.12.2]
lic (117205690): dual specificity mitogen-activated protein kinase kinase 6 isoform X1 [K04432; EC 2.7.12.2]
bsk (117210694): stress-activated protein kinase JNK isoform X1 [K04440; EC 2.7.11.24]
117216780: mitogen-activated protein kinase p38b-like isoform X1 [K04441; EC 2.7.11.24]
Jra (117207147): transcription factor AP-1 [K04448]
Atf-2 (117216530): cyclic AMP-dependent transcription factor ATF-2 isoform X1 [K04450]
Myd88 (117205995): myeloid differentiation primary response protein MyD88 [K04729]
pll (117211100): serine/threonine-protein kinase pelle [K04730; EC 2.7.11.1]
tub (117216542): protein Tube [K04733; EC 2.7.11.1]
cact (117212345): NF-kappa-B inhibitor cactus [K04734]
eff (117204246): ubiquitin-conjugating enzyme E2-17 kDa [K06689; EC 2.3.2.23]
IKKbeta (117210395): inhibitor of nuclear factor kappa-B kinase subunit beta-like [K07209; EC 2.7.11.10]
kay (117205441): transcription factor kayak [K09031]
Dl (117212326): c-Rel proto-oncogene protein [K09254]
117216603: ubiquitin-conjugating enzyme E2 N [K10580; EC 2.3.2.23]
Uev1A (117207123): ubiquitin-conjugating enzyme E2 variant [K10704]
Duox (117206993): dual oxidase isoform X1 [K13411; EC 1.6.3.1, 1.11.1.-]
Diap2 (117211555): putative inhibitor of apoptosis isoform X1 [K16060]
Toll-6 (117205163): toll-like receptor 6 [K18809]
117214745: defensin [K20668]
117216201: modular serine protease [K20674; EC 3.4.21.-]
117207917: gram-negative bacteria-binding protein 3 [K20692]
117214460: protein spaetzle-like [K20694]
117204071: gram-negative bacteria-binding protein 1 [K20697]
Imd (117205009): immune deficiency [K20699]
117213184: poor Imd response upon knock-in [K20701]
casp (117210825): FAS-associated factor 1 [K20703]
117204417: peptidoglycan recognition protein LC [K24075]
